Peptidoglycan biosynthesis - Pseudomonas palleroniana
KEGG pathway ppae00550
Organism: Pseudomonas palleroniana (Prokaryotes > Bacteria > other Gammaproteobacteria > Pseudomonas)
Genes are placed on KEGG's reference pathway by orthology. The organism may not use every step.
Class: Metabolism > Glycan biosynthesis and metabolism

Peptidoglycan is a macromolecule made of long aminosugar strands cross-linked by short peptides. It forms the cell wall in bacteria surrounding the cytoplasmic membrane. The glycan strands are typically comprised of repeating N-acetylglucosamine (GlcNAc) and N-acetylmuramic acid (MurNAc) disaccharides. Each MurNAc is linked to a peptide of three to five amino acid residues. Disaccharide subunits are first assembled on the cytoplasmic side of the bacterial membrane on a polyisoprenoid anchor (lipid I and II). Polymerization of disaccharide subunits by transglycosylases and cross-linking of glycan strands by transpeptidases occur on the other side of the membrane. Bacterial cell wall biosynthesis inhibitors form a major class of antibiotics.

## Reactions
UDP-N-acetyl-alpha-D-glucosamine => UDP-N-acetyl-3-(1-carboxyvinyl)-D-glucosamine. Phosphoenolpyruvate + UDP-N-acetyl-alpha-D-glucosamine <=> UDP-N-acetyl-3-(1-carboxyvinyl)-D-glucosamine + Orthophosphate (R00660, EC 2.5.1.7). Catalysed by UDP-N-acetylglucosamine 1-carboxyvinyltransferase: murA (LDL65_15785).
UDP-N-acetyl-3-(1-carboxyvinyl)-D-glucosamine => UDP-N-acetylmuramate. UDP-N-acetylmuramate + NAD+ <=> UDP-N-acetyl-3-(1-carboxyvinyl)-D-glucosamine + NADH + H+ (R03191, EC 1.3.1.98). Catalysed by UDP-N-acetylmuramate dehydrogenase: murB (LDL65_28055).
UDP-N-acetylmuramate => UDP-N-acetylmuramoyl-L-alanine. ATP + UDP-N-acetylmuramate + L-Alanine <=> ADP + Orthophosphate + UDP-N-acetylmuramoyl-L-alanine (R03193, EC 6.3.2.8). Catalysed by UDP-N-acetylmuramate--alanine ligase: murC (LDL65_16035).
UDP-N-acetylmuramoyl-L-alanine => UDP-N-acetylmuramoyl-L-alanyl-D-glutamate. ATP + UDP-N-acetylmuramoyl-L-alanine + D-Glutamate <=> ADP + Orthophosphate + UDP-N-acetylmuramoyl-L-alanyl-D-glutamate (R02783, EC 6.3.2.9). Catalysed by UDP-N-acetylmuramoylalanine--D-glutamate ligase: murD (LDL65_16020).
UDP-N-acetylmuramoyl-L-alanyl-gamma-D-glutamyl-L-lysine + D-Alanyl-D-alanine => UDPMurNAc(oyl-L-Ala-D-gamma-Glu-L-Lys-D-Ala-D-Ala). ATP + UDP-N-acetylmuramoyl-L-alanyl-gamma-D-glutamyl-L-lysine + D-Alanyl-D-alanine <=> ADP + Orthophosphate + UDPMurNAc(oyl-L-Ala-D-gamma-Glu-L-Lys-D-Ala-D-Ala) (R04573, EC 6.3.2.10). Catalysed by UDP-N-acetylmuramoyl-tripeptide--D-alanyl-D-alanine ligase: LDL65_16010.
UDPMurNAc(oyl-L-Ala-D-gamma-Glu-L-Lys-D-Ala-D-Ala) + di-trans,poly-cis-Undecaprenyl phosphate => MurAc(oyl-L-Ala-D-gamma-Glu-L-Lys-D-Ala-D-Ala)-diphospho-undecaprenol. UDPMurNAc(oyl-L-Ala-D-gamma-Glu-L-Lys-D-Ala-D-Ala) + di-trans,poly-cis-Undecaprenyl phosphate <=> UMP + MurAc(oyl-L-Ala-D-gamma-Glu-L-Lys-D-Ala-D-Ala)-diphospho-undecaprenol (R05629, EC 2.7.8.13). Catalysed by phospho-N-acetylmuramoyl-pentapeptide-transferase: mraY (LDL65_16015).
MurAc(oyl-L-Ala-D-gamma-Glu-L-Lys-D-Ala-D-Ala)-diphospho-undecaprenol => Undecaprenyl-diphospho-N-acetylmuramoyl-(N-acetylglucosamine)-L-alanyl-gamma-D-glutamyl-L-lysyl-D-alanyl-D-alanine. MurAc(oyl-L-Ala-D-gamma-Glu-L-Lys-D-Ala-D-Ala)-diphospho-undecaprenol + UDP-N-acetyl-alpha-D-glucosamine <=> Undecaprenyl-diphospho-N-acetylmuramoyl-(N-acetylglucosamine)-L-alanyl-gamma-D-glutamyl-L-lysyl-D-alanyl-D-alanine + UDP (R05662, EC 2.4.1.227). Catalysed by UDP-N-acetylglucosamine--N-acetylmuramyl-(pentapeptide) pyrophosphoryl-undecaprenol N-acetylglucosamine transferase: murG (LDL65_16030).
UDP-N-acetylmuramoyl-L-alanyl-D-glutamate => UDP-N-acetylmuramoyl-L-alanyl-gamma-D-glutamyl-meso-2,6-diaminopimelate. ATP + UDP-N-acetylmuramoyl-L-alanyl-D-glutamate + meso-2,6-Diaminoheptanedioate <=> ADP + Orthophosphate + UDP-N-acetylmuramoyl-L-alanyl-gamma-D-glutamyl-meso-2,6-diaminopimelate (R02788, EC 6.3.2.13). Catalysed by UDP-N-acetylmuramoyl-L-alanyl-D-glutamate--2,6-diaminopimelate ligase: LDL65_16005.
UDP-N-acetylmuramoyl-L-alanyl-gamma-D-glutamyl-meso-2,6-diaminopimelate + D-Alanyl-D-alanine => UDP-N-acetylmuramoyl-L-alanyl-D-glutamyl-6-carboxy-L-lysyl-D-alanyl-D-alanine. ATP + UDP-N-acetylmuramoyl-L-alanyl-gamma-D-glutamyl-meso-2,6-diaminopimelate + D-Alanyl-D-alanine <=> ADP + Orthophosphate + UDP-N-acetylmuramoyl-L-alanyl-D-glutamyl-6-carboxy-L-lysyl-D-alanyl-D-alanine (R04617, EC 6.3.2.10). Catalysed by UDP-N-acetylmuramoyl-tripeptide--D-alanyl-D-alanine ligase: LDL65_16010.
UDP-N-acetylmuramoyl-L-alanyl-D-glutamyl-6-carboxy-L-lysyl-D-alanyl-D-alanine + di-trans,poly-cis-Undecaprenyl phosphate => Undecaprenyl-diphospho-N-acetylmuramoyl-L-alanyl-D-glutamyl-meso-2,6-diaminopimeloyl-D-alanyl-D-alanine. UDP-N-acetylmuramoyl-L-alanyl-D-glutamyl-6-carboxy-L-lysyl-D-alanyl-D-alanine + di-trans,poly-cis-Undecaprenyl phosphate <=> UMP + Undecaprenyl-diphospho-N-acetylmuramoyl-L-alanyl-D-glutamyl-meso-2,6-diaminopimeloyl-D-alanyl-D-alanine (R05630, EC 2.7.8.13). Catalysed by phospho-N-acetylmuramoyl-pentapeptide-transferase: mraY.
Undecaprenyl-diphospho-N-acetylmuramoyl-L-alanyl-D-glutamyl-meso-2,6-diaminopimeloyl-D-alanyl-D-alanine => Undecaprenyl-diphospho-N-acetylmuramoyl-(N-acetylglucosamine)-L-alanyl-D-glutamyl-meso-2,6-diaminopimeloyl-D-alanyl-D-alanine. Undecaprenyl-diphospho-N-acetylmuramoyl-L-alanyl-D-glutamyl-meso-2,6-diaminopimeloyl-D-alanyl-D-alanine + UDP-N-acetyl-alpha-D-glucosamine <=> Undecaprenyl-diphospho-N-acetylmuramoyl-(N-acetylglucosamine)-L-alanyl-D-glutamyl-meso-2,6-diaminopimeloyl-D-alanyl-D-alanine + UDP (R05032, EC 2.4.1.227). Catalysed by UDP-N-acetylglucosamine--N-acetylmuramyl-(pentapeptide) pyrophosphoryl-undecaprenol N-acetylglucosamine transferase: murG.
UDP-N-acetyl-3-(1-carboxyvinyl)-D-glucosamine => UDP-N-acetylmuramate. UDP-N-acetylmuramate + NADP+ <=> UDP-N-acetyl-3-(1-carboxyvinyl)-D-glucosamine + NADPH + H+ (R03192, EC 1.3.1.98). Catalysed by UDP-N-acetylmuramate dehydrogenase: murB.
D-Alanine <=> D-Alanyl-D-alanine. ATP + 2 D-Alanine <=> ADP + Orthophosphate + D-Alanyl-D-alanine (R01150, EC 6.3.2.4). Catalysed by D-alanine-D-alanine ligase: ddlA (LDL65_14795), LDL65_16040.
trans,trans-Farnesyl diphosphate => di-trans,poly-cis-Undecaprenyl diphosphate. trans,trans-Farnesyl diphosphate + 8 Isopentenyl diphosphate <=> di-trans,poly-cis-Undecaprenyl diphosphate + 8 Diphosphate (R06447, EC 2.5.1.31). Catalysed by undecaprenyl diphosphate synthase: uppS (LDL65_17490).
di-trans,poly-cis-Undecaprenyl diphosphate => di-trans,poly-cis-Undecaprenyl phosphate. di-trans,poly-cis-Undecaprenyl diphosphate + H2O <=> di-trans,poly-cis-Undecaprenyl phosphate + Orthophosphate (R05627, EC 3.6.1.27). Catalysed by undecaprenyl-diphosphatase: LDL65_21955, LDL65_23760.

## Other genes on the map
mtgA (LDL65_09385): monofunctional biosynthetic peptidoglycan transglycosylase [K03814; EC 2.4.99.28]
LDL65_13300: penicillin-binding protein 1A [K05366; EC 2.4.99.28, 3.4.16.4]
mrcB (LDL65_06650): penicillin-binding protein 1B [K05365; EC 2.4.99.28, 3.4.16.4]
pbpC (LDL65_11020): penicillin-binding protein 1C [K05367; EC 2.4.99.28]
ftsW (LDL65_16025): putative lipid II flippase FtsW [K03588; EC 2.4.99.28]
rodA (LDL65_07535): rod shape-determining protein RodA [K05837; EC 2.4.99.28]
mrdA (LDL65_07540): penicillin-binding protein 2 [K05515; EC 3.4.16.4]
mrdA (LDL65_20745): penicillin-binding protein 2 [K05515; EC 3.4.16.4]
LDL65_16000: penicillin-binding protein 2 [K03587; EC 3.4.16.4]
LDL65_07520: D-alanyl-D-alanine carboxypeptidase [K07258; EC 3.4.16.4]
dacB (LDL65_03235): D-alanyl-D-alanine carboxypeptidase/D-alanyl-D-alanine-endopeptidase [K07259; EC 3.4.16.4, 3.4.21.-]
dacB (LDL65_16410): D-alanyl-D-alanine carboxypeptidase/D-alanyl-D-alanine-endopeptidase [K07259; EC 3.4.16.4, 3.4.21.-]
